A KEGG organism pathway
Organism: Sediminibacterium planctonicum (Prokaryotes > Bacteria > Bacteroidota > Sediminibacterium)
Derived from the reference map by orthology, which does not show that the pathway is active here.

[Reactions]
  Nitrous oxide => Nitrogen. Nitrogen + 2 Ferricytochrome c + H2O <=> Nitrous oxide + 2 Ferrocytochrome c + 2 H+ (R02804, EC 1.7.2.4). Catalysed by nitrous-oxide reductase: nosZ (TEGAF0_03800).
  Ammonia => L-Glutamine. ATP + L-Glutamate + Ammonia <=> ADP + Orthophosphate + L-Glutamine (R00253, EC 6.3.1.2). Catalysed by glutamine synthetase: glnA (TEGAF0_00510).
  L-Glutamate <=> Ammonia. L-Glutamate + NAD+ + H2O <=> 2-Oxoglutarate + Ammonia + NADH + H+ (R00243, EC 1.4.1.3). Catalysed by glutamate dehydrogenase (NAD(P)+): TEGAF0_10960.
  L-Glutamate <=> Ammonia. L-Glutamate + NADP+ + H2O <=> 2-Oxoglutarate + Ammonia + NADPH + H+ (R00248, EC 1.4.1.13, 1.4.1.3). Catalysed by glutamate dehydrogenase (NAD(P)+): TEGAF0_10960; glutamate synthase (NADPH) large chain: TEGAF0_09520; glutamate synthase (NADPH) small chain: gltD (TEGAF0_09530).
  L-Glutamine => L-Glutamate. 2 L-Glutamate + NADP+ <=> L-Glutamine + 2-Oxoglutarate + NADPH + H+ (R00114, EC 1.4.1.13). Catalysed by glutamate synthase (NADPH) large chain: TEGAF0_09520; glutamate synthase (NADPH) small chain: gltD.
  CO2 => HCO3-. HCO3- + H+ <=> CO2 + H2O (R10092, EC 4.2.1.1). Catalysed by carbonic anhydrase: cynT (TEGAF0_18850), TEGAF0_19900.

This pathway is Nitrogen metabolism - Sediminibacterium planctonicum.
KEGG pathway sedt00910
Class: Metabolism > Energy metabolism
